One subsystem of Path2Models BMID000000141278, a genome-scale metabolic model of Mesorhizobium opportunistum (strain LMG 24607 / HAMBI 3007 / WSM2075): 44 reactions and 30 genes.
The model assigns no subsystems; reactions are grouped by the KEGG pathway of their KEGG reaction, so a group may be only a fragment of its pathway. Arrows are two-way because the pipeline did not curate directions.

- H(+) + NADH(2-) + (2E)-Octadecenoyl-[acp] <-> Octadecanoyl-[acyl-carrier protein] + NAD(+) in the intracellular. R07765 (EC 1.3.1.93), encoded by Mesop_0012 or Mesop_5636. KEGG R07765.
- H(+) + NADH(2-) + trans-Hexadec-2-enoyl-[acp] <-> NAD(+) + palmitoyl-[acyl-carrier protein] in the intracellular. Hexadecanoyl-[acyl-carrier protein]:malonyl-CoA C-acyltransferase(decarboxylating, oxoacyl- and enoyl-reducing) (EC 1.3.1.9, 2.3.1.86), encoded by Mesop_0012 or Mesop_5636. KEGG R04969.
- CO(2) + 3-Oxostearoyl-[acp] + holo-[acyl-carrier protein] <-> carboxyacetyl-[acyl-carrier protein] + palmitoyl-[acyl-carrier protein] in the intracellular. R07762 (EC 2.3.1.179, 2.3.1.199, 2.3.1.41), encoded by Mesop_2472 or Mesop_3902 or Mesop_3903 or Mesop_5242 or Mesop_0011. KEGG R07762.
- H(+) + trans-Hexadec-2-enoyl-[acp] + NADPH <-> NADP(+) + palmitoyl-[acyl-carrier protein] in the intracellular. Hexadecanoyl-[acyl-carrier protein:malonyl-CoA C-acyltransferase(decarboxylating, oxoacyl- and enoyl-reducing and thioester-hydrolysing) (EC 1.3.1.10, 2.3.1.85), encoded by Mesop_0012 or Mesop_5636. KEGG R04970.
- H(+) + 3-Oxostearoyl-[acp] + NADPH <-> 3-Hydroxyoctadecanoyl-[acp] + NADP(+) in the intracellular. R07763 (EC 1.1.1.100), encoded by Mesop_0255 or Mesop_0659 or Mesop_1226 or Mesop_1938 or Mesop_2213 or Mesop_2542 or Mesop_2988 or Mesop_3221 or Mesop_4133 or Mesop_4853 or Mesop_5244. KEGG R07763.
- H2O + (2E)-Octadecenoyl-[acp] <-> 3-Hydroxyoctadecanoyl-[acp] in the intracellular. R07764 (EC 4.2.1.134), encoded by Mesop_4264. KEGG R07764.
- H(+) + 3-oxopalmitoyl-[acyl-carrier protein] + NADPH <-> (3R)-3-Hydroxypalmitoyl-[acyl-carrier protein] + NADP(+) in the intracellular. (3R)-3-Hydroxypalmitoyl-[acyl-carrier-protein]:NADP+ oxidoreductase (EC 1.1.1.100, 2.3.1.85, 2.3.1.86), encoded by Mesop_0255 or Mesop_0659 or Mesop_1226 or Mesop_1938 or Mesop_2213 or Mesop_2542 or Mesop_2988 or Mesop_3221 or Mesop_4133 or Mesop_4853 or Mesop_5244. KEGG R04543.
- H2O + trans-Hexadec-2-enoyl-[acp] <-> (3R)-3-Hydroxypalmitoyl-[acyl-carrier protein] in the intracellular. (3R)-3-Hydroxypalmitoyl-[acyl-carrier-protein] hydro-lyase (EC 2.3.1.85, 2.3.1.86, 4.2.1.59, 4.2.1.61), encoded by Mesop_0010 or Mesop_4264. KEGG R04544.
- H(+) + 3-Oxotetradecanoyl-[acp] + NADPH <-> (3R)-3-Hydroxytetradecanoyl-[acyl-carrier protein] + NADP(+) in the intracellular. (3R)-3-Hydroxytetradecanoyl-[acyl-carrier-protein]:NADP+ oxidoreductase (EC 1.1.1.100, 2.3.1.85, 2.3.1.86), encoded by Mesop_0255 or Mesop_0659 or Mesop_1226 or Mesop_1938 or Mesop_2213 or Mesop_2542 or Mesop_2988 or Mesop_3221 or Mesop_4133 or Mesop_4853 or Mesop_5244. KEGG R04566.
- H2O + trans-Tetradec-2-enoyl-[acp] <-> (3R)-3-Hydroxytetradecanoyl-[acyl-carrier protein] in the intracellular. (3R)-3-Hydroxypalmitoyl-[acyl-carrier-protein] hydro-lyase (EC 2.3.1.85, 2.3.1.86, 4.2.1.59, 4.2.1.61), encoded by Mesop_0010 or Mesop_4264. KEGG R04568.
- H(+) + 3-Oxododecanoyl-[acp] + NADPH <-> (R)-3-Hydroxydodecanoyl-[acp] + NADP(+) in the intracellular. (3R)-3-Hydroxydodecanoyl-[acyl-carrier-protein]:NADP+ oxidoreductase (EC 1.1.1.100, 2.3.1.85, 2.3.1.86), encoded by Mesop_0255 or Mesop_0659 or Mesop_1226 or Mesop_1938 or Mesop_2213 or Mesop_2542 or Mesop_2988 or Mesop_3221 or Mesop_4133 or Mesop_4853 or Mesop_5244. KEGG R04964.
- H2O + trans-Dodec-2-enoyl-[acp] <-> (R)-3-Hydroxydodecanoyl-[acp] in the intracellular. (3R)-3-Hydroxybutanoyl-[acyl-carrier-protein] hydro-lyase (EC 2.3.1.85, 2.3.1.86, 4.2.1.58, 4.2.1.59, 4.2.1.60, 4.2.1.61), encoded by Mesop_0010 or Mesop_4264. KEGG R04965.
- H(+) + 3-Oxodecanoyl-[acp] + NADPH <-> (3R)-3-Hydroxydecanoyl-[acyl-carrier protein] + NADP(+) in the intracellular. (3R)-3-Hydroxydecanoyl-[acyl-carrier-protein]:NADP+ oxidoreductase (EC 1.1.1.100, 2.3.1.85, 2.3.1.86), encoded by Mesop_0255 or Mesop_0659 or Mesop_1226 or Mesop_1938 or Mesop_2213 or Mesop_2542 or Mesop_2988 or Mesop_3221 or Mesop_4133 or Mesop_4853 or Mesop_5244. KEGG R04534.
- H2O + trans-Dec-2-enoyl-[acp] <-> (3R)-3-Hydroxydecanoyl-[acyl-carrier protein] in the intracellular. (3R)-3-Hydroxybutanoyl-[acyl-carrier-protein] hydro-lyase (EC 2.3.1.85, 2.3.1.86, 4.2.1.58, 4.2.1.59, 4.2.1.60, 4.2.1.61), encoded by Mesop_0010 or Mesop_4264. KEGG R04535.
- H(+) + 3-Oxooctanoyl-[acp] + NADPH <-> (3R)-3-Hydroxyoctanoyl-[acyl-carrier protein] + NADP(+) in the intracellular. (3R)-3-Hydroxyoctanoyl-[acyl-carrier-protein]:NADP+ oxidoreductase (EC 1.1.1.100, 2.3.1.85, 2.3.1.86), encoded by Mesop_0255 or Mesop_0659 or Mesop_1226 or Mesop_1938 or Mesop_2213 or Mesop_2542 or Mesop_2988 or Mesop_3221 or Mesop_4133 or Mesop_4853 or Mesop_5244. KEGG R04536.
- H2O + trans-Oct-2-enoyl-[acp] <-> (3R)-3-Hydroxyoctanoyl-[acyl-carrier protein] in the intracellular. (3R)-3-Hydroxybutanoyl-[acyl-carrier-protein] hydro-lyase (EC 2.3.1.85, 2.3.1.86, 4.2.1.58, 4.2.1.59, 4.2.1.61), encoded by Mesop_0010 or Mesop_4264. KEGG R04537.
- H(+) + 3-Oxohexanoyl-[acp] + NADPH <-> (R)-3-Hydroxyhexanoyl-[acp] + NADP(+) in the intracellular. (3R)-3-Hydroxyhexanoyl-[acyl-carrier-protein]:NADP+ oxidoreductase (EC 1.1.1.100, 2.3.1.85, 2.3.1.86), encoded by Mesop_0255 or Mesop_0659 or Mesop_1226 or Mesop_1938 or Mesop_2213 or Mesop_2542 or Mesop_2988 or Mesop_3221 or Mesop_4133 or Mesop_4853 or Mesop_5244. KEGG R04953.
- H2O + trans-Hex-2-enoyl-[acp] <-> (R)-3-Hydroxyhexanoyl-[acp] in the intracellular. (3R)-3-Hydroxybutanoyl-[acyl-carrier-protein] hydro-lyase (EC 2.3.1.85, 2.3.1.86, 4.2.1.58, 4.2.1.59), encoded by Mesop_0010 or Mesop_4264. KEGG R04954.
- H(+) + acetoacetyl-[acyl-carrier protein] + NADPH <-> NADP(+) + (3R)-3-Hydroxybutanoyl-[acyl-carrier protein] in the intracellular. (3R)-3-Hydroxybutanoyl-[acyl-carrier protein]:NADP+ oxidoreductase (EC 1.1.1.100, 2.3.1.85, 2.3.1.86), encoded by Mesop_0255 or Mesop_0659 or Mesop_1226 or Mesop_1938 or Mesop_2213 or Mesop_2542 or Mesop_2988 or Mesop_3221 or Mesop_4133 or Mesop_4853 or Mesop_5244. KEGG R04533.
- H2O + But-2-enoyl-[acyl-carrier protein] <-> (3R)-3-Hydroxybutanoyl-[acyl-carrier protein] in the intracellular. (3R)-3-Hydroxybutanoyl-[acyl-carrier-protein] hydro-lyase (EC 4.2.1.58, 4.2.1.59), encoded by Mesop_0010 or Mesop_4264. KEGG R04428.
- H(+) + trans-Tetradec-2-enoyl-[acp] + NADPH <-> NADP(+) + myristoyl-[acyl-carrier protein] in the intracellular. Tetradecanoyl-[acyl-carrier protein]:malonyl-CoA C-acyltransferase(decarboxylating, oxoacyl- and enoyl-reducing and thioester-hydrolysing) (EC 1.3.1.10, 2.3.1.85), encoded by Mesop_0012 or Mesop_5636. KEGG R04967.
- CO(2) + 3-oxopalmitoyl-[acyl-carrier protein] + holo-[acyl-carrier protein] <-> carboxyacetyl-[acyl-carrier protein] + myristoyl-[acyl-carrier protein] in the intracellular. Tetradecanoyl-[acyl-carrier protein]:malonyl-[acyl-carrier-protein] C-acyltransferase (decarboxylating) (EC 2.3.1.179, 2.3.1.180, 2.3.1.41, 2.3.1.85, 2.3.1.86), encoded by Mesop_2472 or Mesop_3902 or Mesop_3903 or Mesop_5242 or Mesop_0011. KEGG R04968.
- acetyl-[acyl-carrier protein] + carboxyacetyl-[acyl-carrier protein] <-> acetoacetyl-[acyl-carrier protein] + CO(2) + holo-[acyl-carrier protein] in the intracellular. Acyl-[acyl-carrier-protein]:malonyl-[acyl-carrier-protein] C-acyltransferase (decarboxylating) (EC 2.3.1.179, 2.3.1.180, 2.3.1.41, 2.3.1.85, 2.3.1.86), encoded by Mesop_4909 or Mesop_6166 or Mesop_0011 or Mesop_2472 or Mesop_3902 or Mesop_3903 or Mesop_5242. KEGG R04355.
- CoA + acetyl-[acyl-carrier protein] <-> acetyl-CoA(4-) + holo-[acyl-carrier protein] in the intracellular. acetyl-CoA:[acyl-carrier-protein] S-acetyltransferase (EC 2.3.1.179, 2.3.1.180, 2.3.1.38, 2.3.1.41, 2.3.1.85, 2.3.1.86), encoded by Mesop_4909 or Mesop_6166. KEGG R01624.
- CO(2) + 3-Oxotetradecanoyl-[acp] + holo-[acyl-carrier protein] <-> carboxyacetyl-[acyl-carrier protein] + a dodecanoyl-[acp] in the intracellular. dodecanoyl-[acyl-carrier-protein]:malonyl-[acyl-carrier-protein] C-acyltransferase (decarboxylating) (EC 2.3.1.179, 2.3.1.180, 2.3.1.41, 2.3.1.85, 2.3.1.86), encoded by Mesop_2472 or Mesop_3902 or Mesop_3903 or Mesop_5242 or Mesop_0011. KEGG R04726.
- H(+) + NADH(2-) + trans-Dodec-2-enoyl-[acp] <-> a dodecanoyl-[acp] + NAD(+) in the intracellular. Dodecanoyl-[acyl-carrier protein]:malonyl-CoA C-acyltransferase(decarboxylating, oxoacyl- and enoyl-reducing) (EC 1.3.1.9, 2.3.1.86), encoded by Mesop_0012 or Mesop_5636. KEGG R04724.
- H(+) + trans-Dodec-2-enoyl-[acp] + NADPH <-> NADP(+) + a dodecanoyl-[acp] in the intracellular. Dodecanoyl-[acyl-carrier protein]: malonyl-CoA C-acyltransferase(decarboxylating, oxoacyl- and enoyl-reducing and thioester-hydrolysing) (EC 1.3.1.10, 2.3.1.85), encoded by Mesop_0012 or Mesop_5636. KEGG R04725.
- H2O + a dodecanoyl-[acp] <-> H(+) + laurate + holo-[acyl-carrier protein] in the intracellular. Dodecanoyl-[acyl-carrier-protein] hydrolase (EC 3.1.2.14, 3.1.2.21), no gene assigned. KEGG R04014.
- CO(2) + 3-Oxododecanoyl-[acp] + holo-[acyl-carrier protein] <-> decanoyl-[acyl-carrier protein] + carboxyacetyl-[acyl-carrier protein] in the intracellular. Decanoyl-[acyl-carrier protein]:malonyl-[acyl-carrier-protein] C-acyltransferase (decarboxylating) (EC 2.3.1.179, 2.3.1.180, 2.3.1.41, 2.3.1.85, 2.3.1.86), encoded by Mesop_2472 or Mesop_3902 or Mesop_3903 or Mesop_5242 or Mesop_0011. KEGG R04963.
- H(+) + NADH(2-) + trans-Dec-2-enoyl-[acp] <-> decanoyl-[acyl-carrier protein] + NAD(+) in the intracellular. Decanoyl-[acyl-carrier protein]:malonyl-CoA C-acyltransferase(decarboxylating, oxoacyl- and enoyl-reducing) (EC 1.3.1.9, 2.3.1.86), encoded by Mesop_0012 or Mesop_5636. KEGG R04961.
- H(+) + trans-Dec-2-enoyl-[acp] + NADPH <-> decanoyl-[acyl-carrier protein] + NADP(+) in the intracellular. Decanoyl-[acyl-carrier protein]:malonyl-CoA C-acyltransferase(decarboxylating, oxoacyl- and enoyl-reducing and thioester-hydrolysing) (EC 1.3.1.10, 2.3.1.85), encoded by Mesop_0012 or Mesop_5636. KEGG R04962.
- H(+) + trans-Oct-2-enoyl-[acp] + NADPH <-> NADP(+) + octanoyl-[acyl-carrier protein] in the intracellular. Octanoyl-[acyl-carrier protein]:malonyl-CoA C-acyltransferase(decarboxylating, oxoacyl- and enoyl-reducing and thioester-hydrolysing) (EC 1.3.1.10, 2.3.1.85), encoded by Mesop_0012 or Mesop_5636. KEGG R04959.
- H(+) + trans-Hex-2-enoyl-[acp] + NADPH <-> Hexanoyl-[acp] + NADP(+) in the intracellular. Hexanoyl-[acyl-carrier protein]:oxoacyl- and enoyl-reducing and thioester-hydrolysing) (EC 1.3.1.10, 2.3.1.85), encoded by Mesop_0012 or Mesop_5636. KEGG R04956.
- CO(2) + 3-Oxooctanoyl-[acp] + holo-[acyl-carrier protein] <-> carboxyacetyl-[acyl-carrier protein] + Hexanoyl-[acp] in the intracellular. hexanoyl-[acyl-carrier protein]:malonyl-[acyl-carrier-protein] C-acyltransferase (decarboxylating) (EC 2.3.1.179, 2.3.1.180, 2.3.1.41, 2.3.1.85, 2.3.1.86), encoded by Mesop_2472 or Mesop_3902 or Mesop_3903 or Mesop_5242 or Mesop_0011. KEGG R04957.
- H(+) + NADH(2-) + trans-Hex-2-enoyl-[acp] <-> Hexanoyl-[acp] + NAD(+) in the intracellular. Hexanoyl-[acyl-carrier protein]:malonyl-CoA C-acyltransferase(decarboxylating, oxoacyl- and enoyl-reducing) (EC 1.3.1.9, 2.3.1.86), encoded by Mesop_0012 or Mesop_5636. KEGG R04955.
- H(+) + NADH(2-) + trans-Tetradec-2-enoyl-[acp] <-> myristoyl-[acyl-carrier protein] + NAD(+) in the intracellular. Tetradecanoyl-[acyl-carrier protein]:malonyl-CoA C-acyltransferase(decarboxylating, oxoacyl- and enoyl-reducing) (EC 1.3.1.9, 2.3.1.86), encoded by Mesop_0012 or Mesop_5636. KEGG R04966.
- H(+) + NADH(2-) + trans-Oct-2-enoyl-[acp] <-> NAD(+) + octanoyl-[acyl-carrier protein] in the intracellular. Octanoyl-[acyl-carrier protein]:malonyl-CoA C-acyltransferase(decarboxylating, oxoacyl- and enoyl-reducing) (EC 1.3.1.9, 2.3.1.86), encoded by Mesop_0012 or Mesop_5636. KEGG R04958.
- H(+) + NADH(2-) + But-2-enoyl-[acyl-carrier protein] <-> Butyryl-[acp] + NAD(+) in the intracellular. Butyryl-[acyl-carrier protein]:malonyl-CoA C-acyltransferase(decarboxylating, oxoacyl- and enoyl-reducing) (EC 1.3.1.9, 2.3.1.86), encoded by Mesop_0012 or Mesop_5636. KEGG R04429.
- CO(2) + 3-Oxohexanoyl-[acp] + holo-[acyl-carrier protein] <-> carboxyacetyl-[acyl-carrier protein] + Butyryl-[acp] in the intracellular. butyryl-[acyl-carrier protein]:malonyl-[acyl-carrier-protein] C-acyltransferase (decarboxylating) (EC 2.3.1.179, 2.3.1.180, 2.3.1.41, 2.3.1.85, 2.3.1.86), encoded by Mesop_2472 or Mesop_3902 or Mesop_3903 or Mesop_5242 or Mesop_0011. KEGG R04952.
- H(+) + But-2-enoyl-[acyl-carrier protein] + NADPH <-> Butyryl-[acp] + NADP(+) in the intracellular. Butyryl-[acyl-carrier protein]:malonyl-CoA C-acyltransferase(decarboxylating, oxoacyl- and enoyl-reducing and thioester-hydrolysing) (EC 1.3.1.10), encoded by Mesop_0012 or Mesop_5636. KEGG R04430.
- CO(2) + 3-Oxodecanoyl-[acp] + holo-[acyl-carrier protein] <-> carboxyacetyl-[acyl-carrier protein] + octanoyl-[acyl-carrier protein] in the intracellular. Octanoyl-[acyl-carrier protein]:malonyl-[acyl-carrier-protein] C-acyltransferase (decarboxylating) (EC 2.3.1.179, 2.3.1.180, 2.3.1.41, 2.3.1.85, 2.3.1.86), encoded by Mesop_2472 or Mesop_3902 or Mesop_3903 or Mesop_5242 or Mesop_0011. KEGG R04960.
- CoA + carboxyacetyl-[acyl-carrier protein] <-> malonyl-CoA(5-) + holo-[acyl-carrier protein] in the intracellular. Malonyl-CoA:[acyl-carrier-protein] S-malonyltransferase (EC 2.3.1.0, 2.3.1.39, 2.3.1.85, 2.3.1.86), encoded by Mesop_5247. KEGG R01626.
- H(+) + malonyl-CoA(5-) + ADP + phosphate <-> acetyl-CoA(4-) + ATP + bicarbonate in the intracellular. Acetyl-CoA:carbon-dioxide ligase (ADP-forming) (EC 6.4.1.2), encoded by Mesop_0410 or Mesop_1552 or Mesop_2808 or Mesop_2809 or Mesop_4688 or Mesop_4689. KEGG R00742.
- diphosphate(3-) + AMP + palmitoyl-CoA <-> palmitate + CoA + ATP in the intracellular. Palmitate:CoA ligase (AMP-forming) (EC 6.2.1.12, 6.2.1.3), encoded by Mesop_0119. KEGG R01280.

Subsystem: Fatty acid biosynthesis